MapMan bin: Cell wall organisation > hemicellulose > heteromannan > biosynthesis > mannan biosynthesis accessory protein
Species: Malus domestica
Database: MapMan bin assignment (PLAZA 5.0)
Identifier: 21.2.3.1.2
Parent bin: Cell wall organisation > hemicellulose > heteromannan > biosynthesis

Genes assigned to this bin (2):
- MD17G1145700
- MD09G1159500
